Organism: Oropetium thomaeum
Source: MapMan bin assignment (PLAZA 5.0)

Genes assigned to this bin (1):
- Ot_Chr4_g08173

MapMan bin: Solute transport > carrier-mediated transport > plastidial nitrite transporter (NITR2)
Identifier: 24.2.23
Parent bin: Solute transport > carrier-mediated transport
